# Aminobenzoate degradation - Halodesulfurarchaeum formicicum HTSR1
KEGG pathway halh00627
Organism: Halodesulfurarchaeum formicicum HTSR1 (Prokaryotes > Archaea > Methanobacteriota > Halodesulfurarchaeum)
Derived from the reference map by orthology, which does not show that the pathway is active here.
Class: Metabolism > Xenobiotics biodegradation and metabolism

Reactions
- Benzoyl phosphate => Benzoate. Benzoyl phosphate + H2O <=> Benzoate + Orthophosphate (R01421, EC 3.6.1.7). Catalysed by acylphosphatase: acyP (HTSR_0701).
- Phenol => 4-Hydroxybenzoate. 4-Hydroxybenzoate <=> Phenol + CO2 (R01238, EC 4.1.1.61). Catalysed by flavin prenyltransferase: ubiX (HTSR_1042).
- Benzamide => Benzoate. Benzamide + H2O <=> Benzoate + Ammonia (R05590, EC 3.5.1.4). Catalysed by amidase: HTSR_0209.
